Organism: Pulveribacter suum SC2-7, genome GCF_003013695.1 (Betaproteobacteria); 11 of 18 orthologous groups of one pathway present.

- GlpA, Glycerol-3-phosphate dehydrogenase (COG0578; EC 1.1.5.3): C7H73_RS00525 (WP_106844857.1, 532 aa)
  a quinone + sn-glycerol 3-phosphate = dihydroxyacetone phosphate + a quinol
- GpsA, Glycerol-3-phosphate dehydrogenase (COG0240; EC 1.1.1.94): C7H73_RS04920 (WP_106845622.1, 330 aa)
  (1) sn-glycerol 3-phosphate + NAD(+) = dihydroxyacetone phosphate + NADH + H(+). (2) sn-glycerol 3-phosphate + NADP(+) = dihydroxyacetone phosphate + NADPH + H(+)
- HMG1, Hydroxymethylglutaryl-CoA reductase (COG1257; EC 1.1.1.34): C7H73_RS03925 (WP_106845452.1, 428 aa)
  (R)-mevalonate + 2 NADP(+) + CoA = (3S)-3-hydroxy-3-methylglutaryl-CoA + 2 NADPH + 2 H(+)
- LldD, Isopentenyl-diphosphate delta-isomerase (COG1304; EC 5.3.3.2): C7H73_RS03570 (WP_106845393.1, 375 aa), C7H73_RS12840 (WP_193483970.1, 388 aa), C7H73_RS13030 (WP_106847039.1, 393 aa)
  isopentenyl diphosphate = dimethylallyl diphosphate
- Dxr, 1-deoxy-D-xylulose 5-phosphate reductoisomerase (COG0743; EC 1.1.1.267): C7H73_RS09930 (WP_106846496.1, 391 aa)
  2-C-methyl-D-erythritol 4-phosphate + NADP(+) = 1-deoxy-D-xylulose 5-phosphate + NADPH + H(+)
- IspA, Geranylgeranyl pyrophosphate synthase (COG0142; EC 2.5.1.10): C7H73_RS12405 (WP_157948352.1, 314 aa), C7H73_RS12710 (WP_106847669.1, 286 aa), C7H73_RS13845 (WP_227001356.1, 327 aa)
  isopentenyl diphosphate + (2E)-geranyl diphosphate = (2E,6E)-farnesyl diphosphate + diphosphate
- IspD, 2-C-methyl-D-erythritol 4-phosphate cytidylyltransferase (COG1211; EC 2.7.7.60): C7H73_RS09745 (WP_106846465.1, 285 aa)
  2-C-methyl-D-erythritol 4-phosphate + CTP + H(+) = 4-CDP-2-C-methyl-D-erythritol + diphosphate
- IspE, 4-diphosphocytidyl-2-C-methyl-D-erythritol 2-phosphate synthase (COG1947; EC 2.7.1.148): C7H73_RS13555 (WP_106847132.1, 284 aa)
  4-CDP-2-C-methyl-D-erythritol + ATP = 4-CDP-2-C-methyl-D-erythritol 2-phosphate + ADP + H(+)
- IspF, 2-C-methyl-D-erythritol 2,4-cyclodiphosphate synthase (COG0245; EC 4.6.1.12): C7H73_RS09740 (WP_106846464.1, 159 aa)
  4-CDP-2-C-methyl-D-erythritol 2-phosphate = 2-C-methyl-D-erythritol 2,4-cyclic diphosphate + CMP
- IspG, 4-hydroxy-3-methylbut-2-enyl diphosphate synthase IspG/GcpE (COG0821; EC 1.17.7.1;EC 1.17.7.3): C7H73_RS06605 (WP_106845931.1, 423 aa)
  (2E)-4-hydroxy-3-methylbut-2-enyl diphosphate + 2 oxidized [2Fe-2S]-[ferredoxin] + H2O = 2-C-methyl-D-erythritol 2,4-cyclic diphosphate + 2 reduced [2Fe-2S]-[ferredoxin] + H(+); (2E)-4-hydroxy-3-methylbut-2-enyl diphosphate + oxidized [flavodoxin] + H2O + 2 H(+) = 2-C-methyl-D-erythritol 2,4-cyclic diphosphate + reduced [flavodoxin]
- IspH, 4-Hydroxy-3-methylbut-2-enyl diphosphate reductase IspH (COG0761; EC 1.17.7.4): C7H73_RS05060 (WP_106845648.1, 317 aa)
  (1) isopentenyl diphosphate + 2 oxidized [2Fe-2S]-[ferredoxin] + H2O = (2E)-4-hydroxy-3-methylbut-2-enyl diphosphate + 2 reduced [2Fe-2S]-[ferredoxin] + 2 H(+). (2) dimethylallyl diphosphate + 2 oxidized [2Fe-2S]-[ferredoxin] + H2O = (2E)-4-hydroxy-3-methylbut-2-enyl diphosphate + 2 reduced [2Fe-2S]-[ferredoxin] + 2 H(+)
Not found in this genome: DAK1 (COG2376), GldA (COG0371), PksG (COG3425), ERG12 (COG1577), ERG8 (COG3890), MVD1 (COG3407), Idi (COG1443)

Pathway or system: Isoprenoid biosynthesis.
